Pentose and glucuronate interconversions - Terrisporobacter hibernicus
KEGG pathway tem00040
Organism: Terrisporobacter hibernicus (Prokaryotes > Bacteria > Clostridia > Terrisporobacter)
Derived from the reference map by orthology, which does not show that the pathway is active here.
Class: Metabolism > Carbohydrate metabolism

## Reactions
D-Xylulose <=> D-Xylulose 5-phosphate. ATP + D-Xylulose <=> ADP + D-Xylulose 5-phosphate (R01639, EC 2.7.1.17). Catalysed by xylulokinase: xylB (JW646_12520).
D-Glucose 1-phosphate => UDP-glucose. UTP + D-Glucose 1-phosphate <=> Diphosphate + UDP-glucose (R00289, EC 2.7.7.9). Catalysed by UTP--glucose-1-phosphate uridylyltransferase: galU (JW646_04255), galU (JW646_08210).
D-Tagaturonate => D-Altronate. D-Altronate + NAD+ <=> D-Tagaturonate + NADH + H+ (R02555, EC 1.1.1.58). Catalysed by tagaturonate reductase: JW646_04580.
D-Altronate => 2-Dehydro-3-deoxy-D-gluconate. D-Altronate <=> 2-Dehydro-3-deoxy-D-gluconate + H2O (R01540, EC 4.2.1.7). Catalysed by altronate hydrolase: JW646_04585.
D-Xylose <=> D-Xylulose (R01432, EC 5.3.1.5). Catalysed by xylose isomerase: JW646_06195, xylA (JW646_12515).
D-Ribulose 5-phosphate <=> D-Xylulose 5-phosphate (R01529, EC 5.1.3.1). Catalysed by ribulose-phosphate 3-epimerase: rpe (JW646_14360).

## Compounds on the reference map, across all species
Pyruvate; 2-Oxoglutarate; UDP-glucose; D-Glucose 1-phosphate; Glycerone phosphate; Glycerol; UDP-glucuronate; D-Xylose; D-Glucuronate; D-Ribulose 5-phosphate; 2-Dehydro-3-deoxy-D-gluconate; D-Arabinose; D-Xylulose 5-phosphate; L-Arabinose; Glycolaldehyde; D-Ribulose; D-Xylulose; L-Xylulose; D-Galacturonate; Xylitol; 2,5-Dioxopentanoate; Pectate; Ribitol; D-Lyxose; D-Xylonate; L-Ribulose; D-Mannonate; L-Arabitol; D-Tagaturonate; 3-Dehydro-L-gulonate; Pectin; CDP-ribitol; L-Gulonate; D-Altronate; D-Fructuronate; D-Ribitol 5-phosphate; L-Ribulose 5-phosphate; L-Lyxose; D-Arabitol; D-Xylonolactone; Digalacturonate; L-Glyceraldehyde; D-Xylono-1,4-lactone; beta-D-Glucuronoside; L-Xylulose 5-phosphate; 2-Dehydro-3-deoxy-D-xylonate; 5-Dehydro-4-deoxy-D-glucuronate; (4S)-4,6-Dihydroxy-2,5-dioxohexanoate; (4R,5S)-4,5,6-Trihydroxy-2,3-dioxohexanoate; D-Glucuronate 1-phosphate; L-Xylonate; L-Lyxonate; 4-(4-Deoxy-alpha-D-gluc-4-enuronosyl)-D-galacturonate; L-Xylulose 1-phosphate; 3-Dehydro-L-gulonate 6-phosphate; L-Galactonate; 2-Dehydro-3-deoxy-L-galactonate; D-Ribulose 1-phosphate; 4-Deoxy-L-threo-hex-4-enopyranuronate

## Related pathways
Glycolysis / Gluconeogenesis; Citrate cycle (TCA cycle); Pentose phosphate pathway; Galactose metabolism; Starch and sucrose metabolism; Amino sugar and nucleotide sugar metabolism; Glycerolipid metabolism; Inositol phosphate metabolism; Riboflavin metabolism
